157792.3 (emmamglass/ProbioticsAndWomensHealth): Selenocompound metabolism
Organism: Halopseudomonas xiamenensis
7 reactions and 32 genes.
The model file names no subsystems; reactions are grouped by the subsystem or pathway that their identifiers have in BiGG, VMH, KEGG or MetaCyc, so a group may be only a fragment of its pathway.
Gene identifiers with a prefix, such as hmc:HYPMC_1913, appear to be sequence matches in KEGG and can belong to other species.

1. Hydrogen selenide:NADP+ oxidoreductase, EC 1.8.1.-, 1.8.1.9
   Selenite + 3 NADPH + 4 H+ <-> Selenide + 3 H2O + 3 NADP  (cytosol)
   Genes: hmc:HYPMC_1913 or mxe:MYXE_28560 or ipo:Ilyop_2474 or mdu:MDUV_44170 or cox:E0W60_10375 or chy:CHY_0560 or mkn:MKAN_27165 or pto:PTO0734 or gaa:HX109_00270 or git:C6V83_10585

2. Selenide,Water Dikinase, EC 2.7.9.3
   H2O + ATP + Selenide <-> Selenophosphate + Phosphate + AMP + H+  (cytosol)
   Genes: taw:EI545_13545 or pbm:CL52_08425

3. Selenocysteine synthase, EC 2.9.1.1
   L-Seryl-tRNA(Sec) + Selenophosphate <-> L-Selenocysteinyl-tRNA(Sec) + Phosphate + 2 H+  (cytosol)
   Genes: pspi:PS2015_1287

4. methaneselenol:NADP+ oxidoreductase, EC 1.8.1.9
   Methylselenic acid + 2 NADPH + 3 H+ <-> Methaneselenol + 2 H2O + 2 NADP  (cytosol)
   Genes: hmc:HYPMC_1913 or mxe:MYXE_28560 or ipo:Ilyop_2474 or mdu:MDUV_44170 or cox:E0W60_10375 or chy:CHY_0560 or mkn:MKAN_27165 or pto:PTO0734 or gaa:HX109_00270 or git:C6V83_10585

5. Selenomethionine methanethiol-lyase (deaminating), EC 4.4.1.1, 4.4.1.11
   Selenomethionine + H2O <-> Methaneselenol + NH3 + 2-Oxobutyrate  (cytosol)
   Genes: cbi:CLJ_B0032

6. ATP:selenate adenylyltransferase, EC 2.7.7.4
   Selenate + ATP <-> Adenylylselenate + PPi  (cytosol)
   Genes: maqu:Maq22A_c18930 or cdq:BOQ54_18705 or talb:FTW19_00855 or ksc:CD178_02331 or nja:NSJP_1464 or ctt:CtCNB1_2028 or mee:DA075_27050 or anc:GBB76_10480 or pmob:HG718_01310 or avn:Avin_12980 or mme:Marme_1964 or rpe:RPE_1761 or dih:G7047_27985

7. 5-methyltetrahydropteroyltri-L-glutamate:L-selenohomocysteine Se-methyltransferase, EC 2.1.1.13, 2.1.1.14
   5-Methyltetrahydropteroyltri-L-glutamate + Selenohomocysteine <-> Selenomethionine + Tetrahydropteroyltri-L-glutamate  (cytosol)
   Genes: pcq:PcP3B5_24910 or psj:PSJM300_08985 or pazo:AYR47_28195 or gry:D7I44_01340 or daa:AKL17_2636

Genes: hmc:HYPMC_1913, mxe:MYXE_28560, ipo:Ilyop_2474, mdu:MDUV_44170, cox:E0W60_10375, chy:CHY_0560, mkn:MKAN_27165, pto:PTO0734, gaa:HX109_00270, git:C6V83_10585, maqu:Maq22A_c18930, cdq:BOQ54_18705, talb:FTW19_00855, ksc:CD178_02331, nja:NSJP_1464, ctt:CtCNB1_2028, mee:DA075_27050, anc:GBB76_10480, pmob:HG718_01310, avn:Avin_12980, mme:Marme_1964, rpe:RPE_1761, dih:G7047_27985, taw:EI545_13545, pbm:CL52_08425, pspi:PS2015_1287, pcq:PcP3B5_24910, psj:PSJM300_08985, pazo:AYR47_28195, gry:D7I44_01340, daa:AKL17_2636, cbi:CLJ_B0032